Pathway: Bacterial secretion system - Neisseria chenwenguii
KEGG pathway nei03070
Organism: Neisseria chenwenguii (Prokaryotes > Bacteria > Betaproteobacteria > Neisseria)
Derived from the reference map by orthology, which does not show that the pathway is active here.
Class: Environmental Information Processing > Membrane transport

[Genes]
* BG910_05510: type I secretion protein TolC [K12340]
* secD (BG910_10525): protein translocase subunit SecD [K03072]
* secF (BG910_10520): protein translocase subunit SecF [K03074]
* secE (BG910_05145): preprotein translocase subunit SecE [K03073]
* BG910_03350: preprotein translocase subunit SecG [K03075]
* BG910_04420: preprotein translocase subunit SecY [K03076]
* yajC (BG910_10530): preprotein translocase subunit YajC [K03210]
* BG910_04140: membrane protein insertase YidC [K03217]
* BG910_00450: preprotein translocase subunit SecA [K03070; EC 7.4.2.8]
* BG910_05640: signal recognition particle-docking protein FtsY [K03110]
* BG910_10320: protein-export chaperone SecB [K03071]
* BG910_07675: signal recognition particle protein [K03106; EC 3.6.5.4]
* BG910_08340: twin-arginine translocase subunit TatA [K03116]
* tatB (BG910_08335): twin-arginine translocase subunit TatB [K03117]
* tatC (BG910_08330): twin-arginine translocase subunit TatC [K03118]
* BG910_06625: hypothetical protein [K03198]
* BG910_04950: hypothetical protein [K03198]
* BG910_04940: hypothetical protein [K03200]
* virB9 (BG910_04915): P-type conjugative transfer protein VirB9 [K03204]
* BG910_04935: conjugal transfer protein TrbL [K03201]
* BG910_04920: type VI secretion protein [K03203]
* BG910_04910: conjugal transfer protein TrbI [K03195]
* BG910_04945: conjugal transfer protein [K03199; EC 7.4.2.8]
* BG910_04905: secretion system protein E [K03196; EC 7.4.2.8]
* BG910_04890: type IV secretory system conjugative DNA transfer family protein [K03205; EC 7.4.2.8]
